AGORA2 Lactobacillus apodemi DSM 16634 JCM 16172: Plant polysaccharide degradation
Organism: Lactobacillus apodemi DSM 16634 JCM 16172
4 reactions and 2 genes.
Reactions are grouped by the subsystem they have in other AGORA2 strains.

- Water + Melibiose => D-Galactose + D-glucose in the cytoplasm. a-galactosidase (melibiose) (EC 3.2.1.22), encoded by FC32_RS10035.
- Water + Stachyose <=> D-Galactose + Raffinose in the cytoplasm. a-galactosidase (stachyose) (EC 3.2.1.22), encoded by FC32_RS10035.
- Water + Raffinose => D-Galactose + Sucrose in the cytoplasm. Raffinose galactohydrolase (EC 3.2.1.22), encoded by FC32_RS10035.
- Water + Sucrose => D-Fructose + D-glucose in the cytoplasm. sucrose hydrolyzing enzyme (EC 3.2.1.26), encoded by FC32_RS02540.